Steroid biosynthesis - Mycolicibacter sinensis
KEGG pathway mjd00100
Organism: Mycolicibacter sinensis (Prokaryotes > Bacteria > Actinomycetota > Mycolicibacter)
Projected from a reference pathway through KEGG orthologs, so not all of it need apply to this organism.
Class: Metabolism > Lipid metabolism

[Reactions]
  Obtusifoliol => 4alpha-Methyl-5alpha-ergosta-8,14,24(28)-trien-3beta-ol. Obtusifoliol + 3 [Reduced NADPH---hemoprotein reductase] + 3 Oxygen <=> 4alpha-Methyl-5alpha-ergosta-8,14,24(28)-trien-3beta-ol + Formate + 3 [Oxidized NADPH---hemoprotein reductase] + 4 H2O (R05731, EC 1.14.14.154). Catalysed by sterol 14alpha-demethylase: cyp51B1 (JDM601_3604).
  Lanosterol => 4,4-Dimethyl-5alpha-cholesta-8,14,24-trien-3beta-ol. Lanosterol + 3 [Reduced NADPH---hemoprotein reductase] + 3 Oxygen <=> 4,4-Dimethyl-5alpha-cholesta-8,14,24-trien-3beta-ol + Formate + 3 [Oxidized NADPH---hemoprotein reductase] + 4 H2O (R05640, EC 1.14.14.154). Catalysed by sterol 14alpha-demethylase: cyp51B1.
  Lanosterol => 4,4-Dimethyl-5alpha-cholesta-8,14,24-trien-3beta-ol. Lanosterol + 6 Reduced ferredoxin + 6 H+ + 3 Oxygen <=> 4,4-Dimethyl-5alpha-cholesta-8,14,24-trien-3beta-ol + Formate + 6 Oxidized ferredoxin + 4 H2O (R12323, EC 1.14.15.36). Catalysed by sterol 14alpha-demethylase: cyp51B1.
